Clusters of the STRING functional association network
Organism: Ligilactobacillus agilis

Mixed, incl. tRNA threonylcarbamoyladenosine modification, and Bacterial nucleoid: tsaD, BEN83_01170, tsaB, BEN83_01125, rsmI, AYP69_07915, BEN83_01105, AYP69_07895, recR, BEN83_01085, BEN83_01000, BEN83_05350, AYP69_04805
Mixed, incl. Bacterial nucleoid, and Thiolester hydrolase activity: BEN83_01125, AYP69_07915, BEN83_01105, AYP69_07895, recR, BEN83_01085
Ribonucleoside-diphosphate reductase complex, and Methyltransferase small domain: BEN83_01065, AYP69_07860, AYP69_07855, BEN83_01050, BEN83_01045
Structural constituent of ribosome: rpsN, rpmE2, rplK, rplA, rplJ, rplL, rpsL, rpsG, fusA, rpsJ, rplC, rplD, rplW, rplB, rpsS, rplV, rpsC, rplP, rpmC, rpsQ, rplN, rplX, rplE, rpsH, rplF, rplR, rpsE, rpmD, rplO, infA, rpsM, rpsK, rplQ, rplM, rpsI, GCA_001243975_00489, rpmI, AYP69_07460, rpsP, rpmB, GCA_001243975_00637, rplI, rpsR, rpsF, rpmG, gltX, rpsD, rpsU, BEN83_04110, AYP69_10235, tsf, rpsB, rpmA, rplU, tuf, rpsO, rpsT
Mostly uncharacterized, incl. Protein lipoylation, and Nitrogen metabolism: birA, glnA, GCA_001243975_00627, BEN83_06720, miaA, BEN83_06730, hflX, BEN83_08335, AYP69_09620, BEN83_08345, BEN83_08350, AYP69_09590, tadA
Mixed, incl. Nitrogen metabolism, and Guanylate kinase-like domain: glnA, GCA_001243975_00627, BEN83_06720, miaA, hflX
Mixed, incl. Protein lipoylation, and MafB19-like deaminase: birA, BEN83_08335, AYP69_09620, BEN83_08345, AYP69_09590, tadA
Structural constituent of ribosome: rpsN, rpmE2, rplK, rplA, rplJ, rplL, rpsL, rpsG, fusA, rpsJ, rplC, rplD, rplW, rplB, rpsS, rplV, rpsC, rplP, rpmC, rpsQ, rplN, rplX, rplE, rpsH, rplF, rplR, rpsE, rpmD, rplO, infA, rpsM, rpsK, rplQ, rplM, rpsI, GCA_001243975_00489, rpmI, AYP69_07460, rpsP, rpmB, GCA_001243975_00637, rplI, rpsR, rpsF, gltX, rpsD, rpsU, rpsB, rpmA, rplU, rpsO, rpsT
Mixed, incl. Fatty acid metabolism, and Lipoteichoic acid metabolic process: BEN83_08165, BEN83_08160, BEN83_06325, BEN83_06330, accD, accC, fabZ, BEN83_06350, BEN83_06355, fabG, BEN83_06365, acpP, fabH, AYP69_01930, fabZ-2, BEN83_06815, BEN83_06820, BEN83_06825, dltC, BEN83_06835, dltA, BEN83_06845, cinA, AYP69_05425, BEN83_06875, BEN83_06880, BEN83_06885, BEN83_06890, BEN83_06895, AYP69_05395, BEN83_06905, AYP69_09500, AYP69_09495, BEN83_06950, BEN83_09700, fabH-2
Mixed, incl. Lipoteichoic acid metabolic process, and Peptidase M16, C-terminal: BEN83_08165, BEN83_08160, BEN83_06815, BEN83_06820, BEN83_06825, dltC, BEN83_06835, dltA, BEN83_06845, cinA, AYP69_05425, BEN83_06875, BEN83_06880, BEN83_06885, BEN83_06890, BEN83_06895, AYP69_05395, BEN83_06905, BEN83_09700
Mixed, incl. Lipoteichoic acid metabolic process, and Beta-lactamase: BEN83_08165, BEN83_08160, BEN83_06815, BEN83_06820, BEN83_06825, dltC, BEN83_06835, dltA, BEN83_06845, BEN83_09700
Lipoteichoic acid metabolic process: BEN83_06825, dltC, BEN83_06835, dltA, BEN83_06845
Peptidase M16, C-terminal, and FtsK domain: BEN83_06880, BEN83_06885, BEN83_06890, BEN83_06895, AYP69_05395
Ribosome: rpsN, rpsL, rpsJ, rplC, rplD, rplW, rplB, rpsS, rplV, rpsC, rplP, rpmC, rpsQ, rplN, rplX, rplE, rpsH, rplF, rplR, rpsE, rpmD, rplO, rpsM, rpsK, rplM, AYP69_07460, rpsD, rpsB, rpsO
Fatty acid metabolism: BEN83_06325, BEN83_06330, accD, accC, fabZ, BEN83_06350, BEN83_06355, fabG, BEN83_06365, acpP, fabH, fabZ-2, fabH-2
CoA carboxylase activity, and 3-oxoacyl-[acyl-carrier-protein] synthase activity: accD, accC, fabZ, BEN83_06350, BEN83_06355, fabH
Small ribosomal subunit, and rRNA-binding: rpsL, rpsJ, rplD, rpsS, rpsC, rpsQ, rpsH, rpsE, rpsM, rpsK, rpsD, rpsB, rpsO
Mixed, incl. Peptidase S26, and Glycerophospholipid metabolism: prfC, AYP69_06230, BEN83_01245, BEN83_01240, tagD, gpsA, BEN83_01225, AYP69_06200, BEN83_01215, recX, BEN83_04055
Mixed, incl. Glycerophospholipid metabolism, and AI-2E family transporter: prfC, AYP69_06230, BEN83_01245, tagD, gpsA, BEN83_01225
rRNA-binding: rpsJ, rplD, rpsC, rpsH, rpsE, rpsM, rpsK, rpsD
Cell division, and Regulation of cell shape: murA, BEN83_07635, BEN83_07400, ftsE, BEN83_07260, murB, murF, murC, BEN83_06225, AYP69_01840, BEN83_06235, BEN83_06765, BEN83_10320, BEN83_08670, BEN83_02055, murA-2, AYP69_03620, BEN83_02580, ddl, BEN83_03020, BEN83_03170, BEN83_03620, murI, BEN83_04615, BEN83_04785, BEN83_05600, AYP69_02350, BEN83_05710, AYP69_02360, sepF, ftsZ, ftsA, divIB, murG, murD, mraY, murE, BEN83_05760, ftsL, rsmH, mraZ, BEN83_05825, minC, AYP69_02475, BEN83_05840, BEN83_05845, BEN83_05850, BEN83_05855, BEN83_05860, BEN83_05870, GCA_001243975_02087, BEN83_05875
Cell division, and Beta-lactamase/transpeptidase-like: murA, BEN83_07635, BEN83_07400, ftsE, BEN83_07260, murB, murF, murC, BEN83_06765, BEN83_10320, BEN83_08670, BEN83_02055, murA-2, AYP69_03620, BEN83_02580, ddl, BEN83_03020, BEN83_03170, BEN83_03620, BEN83_04615, BEN83_04785, BEN83_05600, AYP69_02350, BEN83_05710, AYP69_02360, sepF, ftsZ, ftsA, divIB, murG, murD, mraY, murE, BEN83_05760, ftsL, rsmH, mraZ
Peptidoglycan biosynthesis, and Reproduction: murA, BEN83_07635, murB, murF, murC, BEN83_06765, BEN83_10320, murA-2, AYP69_03620, BEN83_02580, ddl, BEN83_03020, BEN83_03620, BEN83_04615, BEN83_05600, AYP69_02350, BEN83_05710, AYP69_02360, sepF, ftsZ, ftsA, divIB, murG, murD, mraY, murE, BEN83_05760, ftsL, rsmH, mraZ
Peptidoglycan synthesis, and Cell cycle protein: murA, BEN83_07635, murB, murF, murC, BEN83_06765, murA-2, AYP69_03620, BEN83_02580, ddl, BEN83_05600, divIB, murG, murD, mraY, murE, BEN83_05760
Peptidoglycan synthesis, and PASTA domain: murB, murF, murC, ddl, BEN83_05600, divIB, murG, murD, mraY, murE, BEN83_05760
Peptidoglycan synthesis, and PASTA domain: divIB, murG, murD, mraY, murE, BEN83_05760
Reproduction, and Nucleotide-binding alpha-beta plait domain superfamily: BEN83_05710, AYP69_02360, sepF, ftsZ, ftsA
Mixed, incl. NlpC/P60 family, and ABC transporter, lipoprotein release, LolD-like: BEN83_07400, ftsE, BEN83_07260, BEN83_08670, BEN83_02055, BEN83_03170, BEN83_04785
Mixed, incl. Cell morphogenesis, and Cold shock, CspA: BEN83_05825, minC, AYP69_02475, BEN83_05840, BEN83_05845, BEN83_05850, BEN83_05855, BEN83_05860, BEN83_05870, GCA_001243975_02087, BEN83_05875
Cell morphogenesis, and Side of membrane: BEN83_05825, minC, AYP69_02475, BEN83_05840, BEN83_05845
Mixed, incl. Sulfur relay system, and Exodeoxyribonuclease V complex: BEN83_00630, GCA_001243975_01557, ezrA, BEN83_02790, thiI, recD2, BEN83_05655, BEN83_05660, mnmA, BEN83_05670, BEN83_05675, AYP69_02330, AYP69_02335
Mixed, incl. Sulfur relay system, and Exodeoxyribonuclease V complex: recD2, BEN83_05655, BEN83_05660, mnmA, BEN83_05670, BEN83_05675, AYP69_02330, AYP69_02335
Sulfur relay system, and Oxidoreductase activity, acting on a sulfur group of donors, disulfide as acceptor: BEN83_00630, GCA_001243975_01557, ezrA, BEN83_02790, thiI
